Organism: Pan troglodytes
Source: TargetScanHuman 8.0
Method: default predictions from seed matches in 3' UTRs; a lower score predicts stronger repression; sites lie in this species' sequence aligned to the human 3' UTR, and genes are matched by the human symbol

Cumulative weighted context++ score -0.4 or lower (106):
PTS IDH2 GNG5 ANKMY2 LSM11 STC1 AKAP12 PTPN4 KLHL24 ATF2 SMCO4 LHFPL2 CCNB1 TMEM150A ABRAXAS2 KCNK2 PCGF5 BTG1 SLC35A1 PANK3 PCYOX1 TCF4 ARPP19 HTR2A ANGEL2
EI24 ITGB1 ZNF770 PNPT1 TTC7B RABGAP1L CTDSPL XKR7 PSEN2 NUDT4 RPA3-AS1 VSX2 PPP2CB GNG12 SLAIN1 CEP170B ATP2B4 UNC13B IRS1 SREK1IP1 C16orf72 USP6 RCN2 PEX19 MTA1
TMEM184C YAF2 CTDSP1 GJD2 CDK5R1 SACS FRS2 CACNA1E RBMS1 MDM4 PCLAF SRSF2 EZR MACROD2 LIN52 L3MBTL3 MTMR6 PLEKHA5 SERP1 PFN2 PPP2R5C PDCD4 MAL2 NPAS3 TMSB4X
KLHL28 FOXN2 ICA1 CRK MBNL1 TMSB4Y C2orf44 ARHGAP6 MAPK8IP1 PAM ANKRD13C TCF7L2 ATP2C1 C11orf57 REV1 FRMD6 DUSP10 NCK2 UBXN2B RHPN2 CYYR1 BRMS1L CELF2 YPEL5 KCNK10
EPHX4 SLC25A15 SCP2 KIF2A RAB30 PRKCI

Score from -0.4 to -0.2 (195):
GSE1, RAPGEF4, BEND3, TAOK1, ZMYM2, MAPK4, RIMBP2, LCMT2, MIB1, TMCC3, NCS1, ENY2, ZEB1, CSNK1G1, CHD2, GCLM, AP3M2, FLRT3, CSMD1, FAT1, SIDT2, DAB1, ARHGAP26, FAM217B, PALM2AKAP2,
BAZ1B, RBMX, BRD4, GABPB2, TPM1, RNF138, DIP2A, ARHGEF18, AGPAT5, P2RY1, SEMA6D, RORA, FAM169A, DCX, BZW1, KLHL3, GDI2, C8orf47, CX3CL1, SLC30A8, RNF2, RPL35, CLCN3, TET1, H3-3B,
SRSF11, STK38L, TMED8, CELF1, SOCS6, RNF146, PPM1E, FN1, ISY1-RAB43, GPCPD1, PDE4D, SIRPA, AP3M1, SLITRK1, HBEGF, PDCD6, DAGLA, GNAQ, HLF, GLRA3, ARHGEF37, CELF6, ZDHHC6, ARHGAP18, VANGL1,
RCAN3, ECPAS, ABCA1, RP11-113D6.10, NRBF2, DTNA, NR3C1, SPOPL, SEL1L, GPAM, QKI, RPS6KA3, UBA3, GOLGA7, SAMD4A, ZFPM2, ZNF292, PLEKHA3, KCNJ14, PRRC1, DNAJB4, MAPK1IP1L, COL25A1, NRG1, DGCR2,
PRUNE2, MXD4, KCTD2, FOXP1, HS3ST1, RAB43, CLIC4, JADE2, HECTD2, SMAD4, AJAP1, PKD2, RHOBTB1, SLC25A36, ITGB8, DAAM1, BMP2K, VPS37C, NR4A2, GPR3, TAB3, CLVS2, RYBP, LMO3, SRSF10,
PTDSS1, AL590483.1, ARFGAP2, DKFZP761J1410, RAB8B, PIGX, MAP3K4, PEX6, HSPH1, KLHL23, ENAH, EPHA4, SLC6A6, DPP8, SCYL3, ZFYVE26, TPM3, MAP3K2, TMED7, ZEB2, THSD7B, EPHA7, GARRE1, CTNNA2, ARHGAP21,
PLAG1, XPOT, SNX30, SLITRK3, PRKACB, PAX5, AMMECR1L, IRAG1, GOLPH3, DNAJA1, STX7, RALA, SYT17, FOXO1, ZIC3, SLC44A1, SMIM14, USP47, SESN1, PHF3, LMO7, FCHO2, PPP2R2A, ACVR2B, SUCO,
ACTR1A, MFAP3, DAP, MAP4K5, CEP97, GMFB, GALNTL6, FHDC1, TRIM24, SIN3A, SNX1, SMPD3, RAB15, LRP1B, SEC24D, ROBO2, LRP6, TCF12, ERN1, NR4A3

Score weaker than -0.2, or not scored (205):
AAK1, ABCB10, ABI2, ACVR2A, ADGRL1, ADGRL2, AFF4, AGO2, AMD1, ANKRD28, APPBP2, ARID4B, ATP13A3, ATRN, AUTS2, AZIN1, B3GAT2, BACH2, BBOF1, BCL11B, BNC2, BNIP3L, CAB39, CALN1, CAMK2D,
CAND1, CBL, CC2D2B, CCDC50, CCND2, CDC73, CDH9, CDYL2, CELSR3, CERS6, CNOT6L, CPEB1, CPEB2, CSNK1G3, CSNK2A1, DDI2, DDIT4, DDX3X, DGKH, DMXL1, DOCK4, DST, DUSP13B, EGR1, EIF4A2,
EIF5B, ELAPOR2, EMC3, EML4, ERBIN, ERP44, EVI5, FAM168A, FBN2, FGF9, FLNB, FNDC3B, FRMD5, FUNDC2, G3BP1, GAN, GATAD2B, GNB1, GREM2, GTF2H1, HCN1, HEATR1, HLTF, HOXA9, HSPA9,
ICK, IPPK, KANK1, KAZALD1, KCTD15, KDM2B, KHDRBS2, KIF13A, KPNA4, LIN54, LNPEP, LRRC1, LRRC4C, LSAMP, LYPLA2, MAP7D2, MARK2, MED1, MED12L, MED13, MEF2C, MRTFB, MSI2, MTDH, MUC15,
MYO5B, NABP1, NADK2, NCKAP1, NFE2L1, NRAS, NRP1, NRP2, NRXN3, NTN4, NTNG1, NUFIP2, NXF1, OSBPL8, PAIP2, PDE3A, PDE7A, PGRMC2, PHB2, PHF6, PIGA, PIP4K2B, PKNOX2, PKP4, PLAGL2,
PLCB4, PLCXD3, PLXNA4, PPP6C, PRDM5, PRKAR2A, PRKCA, PSD3, PTCH1, PTPDC1, RAB11FIP4, RAB21, RAP2C, REPS2, RFX3, RGS17, RNF217, RP1-170O19.20, RREB1, RSF1, RUNX1T1, SAR1A, SCN2A, SCN3A, SEMA3E,
SEPTIN7, SGMS1, SH3BGRL2, SHH, SIK3, SKIL, SLC1A2, SLC22A23, SLC30A6, SLC35E3, SMLR1, SNCB, SOBP, SOX6, SP2, SPATA17, SPATS2, SPECC1, SPRED1, SPRY3, SSBP2, STIM2, STX10, STYX, SYT1,
TEAD1, TET3, THSD7A, TIAM1, TLE4, TMEM170A, TNRC6B, TOMM70, TOX4, TRHDE, TRIM2, TSC1, TSC22D2, TUB, TXNDC5, UBE2V2, UBFD1, UBP1, UBXN10, UQCRB, USF3, VPS13B, XPR1, YOD1, YTHDF3,
ZBTB34, ZHX3, ZNF207, ZNF592, ZNF827

microRNA family: miR-183 (seed AUGGCAC)
Members: ptr-miR-183 UAUGGCACUGGUAGAAUUCACUG
